Organism: Trifolium pratense
Source: MapMan bin assignment (PLAZA 5.0)

Oxidoreductase acting on CH-OH group of donor (116):
TPR.G9819 TPR.G2201 TPR.G35823 TPR.G9543 TPR.G35860 TPR.G4390 TPR.G28518 TPR.G3636 TPR.G8722 TPR.G2187 TPR.G31691 TPR.G19408 TPR.G1360 TPR.G12743 TPR.G27181 TPR.G16124 TPR.G6932 TPR.G12810 TPR.G16924 TPR.G2914 TPR.G4403 TPR.G34360 TPR.G1131 TPR.G18888 TPR.G9803
TPR.G28815 TPR.G23514 TPR.G8645 TPR.G4002 TPR.G26420 TPR.G23449 TPR.G34435 TPR.G4365 TPR.G5613 TPR.G2839 TPR.G21402 TPR.G4439 TPR.G24813 TPR.G4366 TPR.G6959 TPR.G4451 TPR.G28604 TPR.G36577 TPR.G2895 TPR.G30379 TPR.G32414 TPR.G673 TPR.G9805 TPR.G26383 TPR.G9821
TPR.G11113 TPR.G23557 TPR.G2831 TPR.G27178 TPR.G11025 TPR.G29218 TPR.G2922 TPR.G30365 TPR.G24406 TPR.G27328 TPR.G21948 TPR.G6915 TPR.G22263 TPR.G9797 TPR.G25696 TPR.G31676 TPR.G9814 TPR.G32408 TPR.G28820 TPR.G28818 TPR.G3226 TPR.G4370 TPR.G36340 TPR.G10844 TPR.G9584
TPR.G30371 TPR.G16136 TPR.G26080 TPR.G39560 TPR.G30911 TPR.G14400 TPR.G2878 TPR.G28809 TPR.G14418 TPR.G29433 TPR.G4359 TPR.G37477 TPR.G22272 TPR.G36861 TPR.G28605 TPR.G2854 TPR.G11049 TPR.G34363 TPR.G9508 TPR.G24776 TPR.G16481 TPR.G36576 TPR.G14819 TPR.G27180 TPR.G39573
TPR.G32431 TPR.G36355 TPR.G3677 TPR.G20702 TPR.G23636 TPR.G6952 TPR.G28517 TPR.G7017 TPR.G21634 TPR.G28816 TPR.G40483 TPR.G4186 TPR.G23435 TPR.G5562 TPR.G27273 TPR.G30368

Oxidoreductase acting on diphenol or related substance as donor (39):
TPR.G30329, TPR.G30916, TPR.G19338, TPR.G28712, TPR.G31499, TPR.G2160, TPR.G19728, TPR.G1681, TPR.G11360, TPR.G21818, TPR.G20222, TPR.G37003, TPR.G28957, TPR.G38201, TPR.G1725, TPR.G2378, TPR.G34058, TPR.G36079, TPR.G30919, TPR.G4645, TPR.G24415, TPR.G35719, TPR.G2349, TPR.G40107, TPR.G37628,
TPR.G34096, TPR.G10862, TPR.G13635, TPR.G1714, TPR.G17159, TPR.G39775, TPR.G31797, TPR.G28117, TPR.G30326, TPR.G8341, TPR.G26837, TPR.G26393, TPR.G40106, TPR.G147

Oxidoreductase acting on peroxide as acceptor (1):
TPR.G12546

Oxidoreductase acting on single donor with incorporation of molecular oxygen (24):
TPR.G8396 TPR.G7891 TPR.G8395 TPR.G5507 TPR.G35156 TPR.G6574 TPR.G8652 TPR.G16748 TPR.G12117 TPR.G18317 TPR.G28980 TPR.G7889 TPR.G31219 TPR.G6605 TPR.G7903 TPR.G7901 TPR.G7902 TPR.G31767 TPR.G33228 TPR.G16737 TPR.G7898 TPR.G33605 TPR.G7885 TPR.G7893

Oxidoreductase acting on paired donor with incorporation or reduction of molecular oxygen (440):
TPR.G10183, TPR.G10372, TPR.G1057, TPR.G10733, TPR.G10776, TPR.G11020, TPR.G11202, TPR.G1127, TPR.G11362, TPR.G11813, TPR.G11852, TPR.G11854, TPR.G11857, TPR.G11862, TPR.G11924, TPR.G1197, TPR.G12010, TPR.G12024, TPR.G12035, TPR.G1205, TPR.G12061, TPR.G12119, TPR.G12120, TPR.G12148, TPR.G1218,
TPR.G12214, TPR.G1224, TPR.G12269, TPR.G12272, TPR.G12292, TPR.G12304, TPR.G12647, TPR.G13255, TPR.G13260, TPR.G13814, TPR.G13827, TPR.G13828, TPR.G14036, TPR.G14037, TPR.G14150, TPR.G14162, TPR.G14164, TPR.G14166, TPR.G14173, TPR.G14297, TPR.G14518, TPR.G14521, TPR.G14588, TPR.G14878, TPR.G14881,
TPR.G14926, TPR.G14936, TPR.G14945, TPR.G14995, TPR.G15021, TPR.G15221, TPR.G15322, TPR.G15340, TPR.G15423, TPR.G15466, TPR.G15479, TPR.G15604, TPR.G15613, TPR.G15858, TPR.G15872, TPR.G15898, TPR.G16, TPR.G16361, TPR.G16387, TPR.G16545, TPR.G16627, TPR.G17085, TPR.G17129, TPR.G17276, TPR.G17282,
TPR.G1753, TPR.G1755, TPR.G1757, TPR.G17634, TPR.G1764, TPR.G1767, TPR.G1768, TPR.G1777, TPR.G1783, TPR.G1786, TPR.G179, TPR.G1793, TPR.G1797, TPR.G1801, TPR.G1803, TPR.G1808, TPR.G1812, TPR.G1819, TPR.G1824, TPR.G1825, TPR.G1827, TPR.G1828, TPR.G18352, TPR.G18354, TPR.G18357,
TPR.G18359, TPR.G18472, TPR.G18580, TPR.G18585, TPR.G18602, TPR.G18607, TPR.G18609, TPR.G18615, TPR.G18686, TPR.G18696, TPR.G18910, TPR.G18939, TPR.G19126, TPR.G19325, TPR.G19351, TPR.G1951, TPR.G19558, TPR.G19630, TPR.G19647, TPR.G19696, TPR.G19702, TPR.G19876, TPR.G19898, TPR.G19899, TPR.G19902,
TPR.G19908, TPR.G19909, TPR.G19917, TPR.G19918, TPR.G19919, TPR.G19982, TPR.G20042, TPR.G20045, TPR.G20046, TPR.G20047, TPR.G20110, TPR.G20219, TPR.G20377, TPR.G20541, TPR.G20689, TPR.G20795, TPR.G20869, TPR.G20889, TPR.G20933, TPR.G20937, TPR.G21234, TPR.G21385, TPR.G21532, TPR.G21568, TPR.G2170,
TPR.G21713, TPR.G21866, TPR.G2211, TPR.G22127, TPR.G2214, TPR.G22368, TPR.G22389, TPR.G22391, TPR.G22644, TPR.G22645, TPR.G22793, TPR.G23011, TPR.G23012, TPR.G23016, TPR.G23018, TPR.G23027, TPR.G23063, TPR.G23151, TPR.G23159, TPR.G23324, TPR.G23355, TPR.G23422, TPR.G23425, TPR.G23437, TPR.G23457,
TPR.G23506, TPR.G23512, TPR.G23535, TPR.G23539, TPR.G23540, TPR.G2370, TPR.G23737, TPR.G23838, TPR.G24119, TPR.G24363, TPR.G24364, TPR.G24430, TPR.G24636, TPR.G24985, TPR.G25002, TPR.G25313, TPR.G25432, TPR.G25479, TPR.G25627, TPR.G25647, TPR.G25649, TPR.G26122, TPR.G26280, TPR.G26535, TPR.G26866,
TPR.G26877, TPR.G26909, TPR.G26956, TPR.G26985, TPR.G2718, TPR.G2723, TPR.G27281, TPR.G27297, TPR.G27303, TPR.G27390, TPR.G27510, TPR.G27511, TPR.G27848, TPR.G27850, TPR.G28047, TPR.G28196, TPR.G28198, TPR.G28199, TPR.G28299, TPR.G28300, TPR.G28302, TPR.G28304, TPR.G28557, TPR.G2859, TPR.G28772,
TPR.G28804, TPR.G28806, TPR.G28807, TPR.G29142, TPR.G29143, TPR.G29217, TPR.G29335, TPR.G29336, TPR.G2941, TPR.G29475, TPR.G29615, TPR.G29623, TPR.G29757, TPR.G29771, TPR.G29955, TPR.G30132, TPR.G30246, TPR.G3026, TPR.G30262, TPR.G30266, TPR.G30267, TPR.G30612, TPR.G3066, TPR.G3108, TPR.G31266,
TPR.G31269, TPR.G31272, TPR.G31276, TPR.G31301, TPR.G31354, TPR.G31464, TPR.G31468, TPR.G31633, TPR.G31679, TPR.G31794, TPR.G32128, TPR.G32153, TPR.G32197, TPR.G32208, TPR.G32209, TPR.G32448, TPR.G32530, TPR.G32553, TPR.G32600, TPR.G32604, TPR.G32611, TPR.G32636, TPR.G32641, TPR.G32647, TPR.G32667,
TPR.G32684, TPR.G32724, TPR.G32993, TPR.G33047, TPR.G33069, TPR.G33072, TPR.G33079, TPR.G33080, TPR.G33248, TPR.G33288, TPR.G33354, TPR.G33438, TPR.G33566, TPR.G33749, TPR.G34122, TPR.G34471, TPR.G34473, TPR.G34474, TPR.G34584, TPR.G34608, TPR.G34862, TPR.G34992, TPR.G34993, TPR.G34994, TPR.G34995,
TPR.G35006, TPR.G35074, TPR.G3516, TPR.G3520, TPR.G35258, TPR.G35268, TPR.G35388, TPR.G35495, TPR.G3558, TPR.G35607, TPR.G35608, TPR.G35803, TPR.G35835, TPR.G35836, TPR.G35842, TPR.G36143, TPR.G36145, TPR.G36156, TPR.G36210, TPR.G36211, TPR.G36247, TPR.G36321, TPR.G36397, TPR.G36509, TPR.G36676,
TPR.G36953, TPR.G37313, TPR.G37367, TPR.G37381, TPR.G37426, TPR.G37443, TPR.G37465, TPR.G37485, TPR.G37509, TPR.G37536, TPR.G37590, TPR.G37652, TPR.G37776, TPR.G37849, TPR.G37860, TPR.G38257, TPR.G38302, TPR.G38308, TPR.G38440, TPR.G38467, TPR.G38516, TPR.G38606, TPR.G38766, TPR.G38769, TPR.G38991,
TPR.G39003, TPR.G39075, TPR.G39286, TPR.G39299, TPR.G39313, TPR.G39395, TPR.G39530, TPR.G39609, TPR.G39657, TPR.G39658, TPR.G39660, TPR.G39661, TPR.G39677, TPR.G39895, TPR.G40286, TPR.G40373, TPR.G40498, TPR.G40529, TPR.G40612, TPR.G40712, TPR.G4401, TPR.G441, TPR.G442, TPR.G4755, TPR.G4802,
TPR.G4951, TPR.G4992, TPR.G5007, TPR.G5012, TPR.G5016, TPR.G5026, TPR.G5035, TPR.G5045, TPR.G5060, TPR.G5487, TPR.G5497, TPR.G5501, TPR.G5542, TPR.G5755, TPR.G5798, TPR.G5926, TPR.G6169, TPR.G6185, TPR.G6392, TPR.G6425, TPR.G6665, TPR.G6762, TPR.G6824, TPR.G6845, TPR.G6846,
TPR.G6853, TPR.G6874, TPR.G6881, TPR.G6896, TPR.G6903, TPR.G7089, TPR.G7219, TPR.G7476, TPR.G7699, TPR.G788, TPR.G7994, TPR.G7995, TPR.G8000, TPR.G8015, TPR.G804, TPR.G8153, TPR.G8231, TPR.G8234, TPR.G8235, TPR.G8239, TPR.G8241, TPR.G8249, TPR.G8251, TPR.G8321, TPR.G8337,
TPR.G8404, TPR.G8407, TPR.G8433, TPR.G8552, TPR.G8585, TPR.G8598, TPR.G8886, TPR.G8911, TPR.G9055, TPR.G9168, TPR.G9341, TPR.G9715, TPR.G9719, TPR.G9729, TPR.G9966

Oxidoreductase acting on CH or CH2 group (1):
TPR.G2289

Oxidoreductase acting on iron-sulfur protein as donor (1):
TPR.G26366

Oxidoreductase acting on aldehyde or oxo group of donor (11):
TPR.G21054, TPR.G21065, TPR.G21715, TPR.G22213, TPR.G25792, TPR.G33394, TPR.G35027, TPR.G35273, TPR.G37436, TPR.G6309, TPR.G6843

Oxidoreductase acting on CH-CH group of donor (57):
TPR.G11065, TPR.G11115, TPR.G11439, TPR.G12159, TPR.G12252, TPR.G12372, TPR.G12439, TPR.G13959, TPR.G14165, TPR.G17341, TPR.G17346, TPR.G17366, TPR.G18112, TPR.G21251, TPR.G22004, TPR.G22556, TPR.G22559, TPR.G2263, TPR.G23117, TPR.G2351, TPR.G2386, TPR.G2388, TPR.G26391, TPR.G27442, TPR.G27897,
TPR.G29128, TPR.G30818, TPR.G30837, TPR.G31318, TPR.G32046, TPR.G33846, TPR.G33852, TPR.G35114, TPR.G35115, TPR.G37892, TPR.G37917, TPR.G37951, TPR.G37952, TPR.G37974, TPR.G37992, TPR.G38036, TPR.G38045, TPR.G38047, TPR.G38142, TPR.G38166, TPR.G38344, TPR.G38382, TPR.G38530, TPR.G38754, TPR.G39553,
TPR.G4225, TPR.G5004, TPR.G651, TPR.G7087, TPR.G7501, TPR.G883, TPR.G9263

Oxidoreductase acting on CH-NH2 group of donor (4):
TPR.G38807 TPR.G34662 TPR.G16166 TPR.G26053

Oxidoreductase acting on CH-NH group of donor (2):
TPR.G22210, TPR.G30987

Oxidoreductase acting on sulfur group of donor (1):
TPR.G38271

MapMan bin: Enzyme classification > EC_1 oxidoreductases
Identifier: 50.1
Parent bin: Enzyme classification
Child terms with annotated genes: Enzyme classification > EC_1 oxidoreductases > EC_1.1 oxidoreductase acting on CH-OH group of donor (116); Enzyme classification > EC_1 oxidoreductases > EC_1.10 oxidoreductase acting on diphenol or related substance as donor (39); Enzyme classification > EC_1 oxidoreductases > EC_1.11 oxidoreductase acting on peroxide as acceptor (1); Enzyme classification > EC_1 oxidoreductases > EC_1.13 oxidoreductase acting on single donor with incorporation of molecular oxygen (oxygenase) (24); Enzyme classification > EC_1 oxidoreductases > EC_1.14 oxidoreductase acting on paired donor with incorporation or reduction of molecular oxygen (440); Enzyme classification > EC_1 oxidoreductases > EC_1.17 oxidoreductase acting on CH or CH2 group (1); Enzyme classification > EC_1 oxidoreductases > EC_1.18 oxidoreductase acting on iron-sulfur protein as donor (1); Enzyme classification > EC_1 oxidoreductases > EC_1.2 oxidoreductase acting on aldehyde or oxo group of donor (11); Enzyme classification > EC_1 oxidoreductases > EC_1.3 oxidoreductase acting on CH-CH group of donor (57); Enzyme classification > EC_1 oxidoreductases > EC_1.4 oxidoreductase acting on CH-NH2 group of donor (4); Enzyme classification > EC_1 oxidoreductases > EC_1.5 oxidoreductase acting on CH-NH group of donor (2); Enzyme classification > EC_1 oxidoreductases > EC_1.8 oxidoreductase acting on sulfur group of donor (1)
